tRNA modification in Arachnia propionica F0230a

Genome GCF_000277715.1 (Actinomycetota); 27 of 67 orthologous groups present.

- DusA, tRNA-dihydrouridine synthase (COG0042; EC 1.3.1.91): HMPREF9154_RS06960 (WP_014846486.1, 380 aa)
  (1) 5,6-dihydrouridine(20) in tRNA + NADP(+) = uridine(20) in tRNA + NADPH + H(+). (2) 5,6-dihydrouridine(20) in tRNA + NAD(+) = uridine(20) in tRNA + NADH + H(+)
- MiaA, tRNA A37 N6-isopentenylltransferase MiaA (COG0324; EC 2.5.1.75): HMPREF9154_RS06615 (WP_014846423.1, 321 aa)
  adenosine(37) in tRNA + dimethylallyl diphosphate = N(6)-dimethylallyladenosine(37) in tRNA + diphosphate
- MiaB, tRNA A37 methylthiotransferase MiaB (COG0621; EC 2.8.4.3): HMPREF9154_RS06565 (WP_041696376.1, 469 aa), HMPREF9154_RS06605 (WP_014846421.1, 488 aa)
  N(6)-dimethylallyladenosine(37) in tRNA + (sulfur carrier)-SH + AH2 + 2 S-adenosyl-L-methionine = 2-methylsulfanyl-N(6)-dimethylallyladenosine(37) in tRNA + (sulfur carrier)-H + 5'-deoxyadenosine + L-methionine + A + S-adenosyl-L-homocysteine + 2 H(+)
- TsaB, tRNA A37 threonylcarbamoyladenosine modification protein TsaB (COG1214): HMPREF9154_RS10430 (WP_014847150.1, 206 aa)
- TsaC, tRNA A37 threonylcarbamoyladenosine synthetase subunit TsaC/SUA5/YrdC (COG0009; EC 2.7.7.87): HMPREF9154_RS06780 (WP_014846450.1, 217 aa), HMPREF9154_RS07570 (WP_014846599.1, 206 aa)
  L-threonine + hydrogencarbonate + ATP = L-threonylcarbamoyladenylate + diphosphate + H2O
- TsaD, tRNA A37 threonylcarbamoyltransferase TsaD (COG0533; EC 2.3.1.234): HMPREF9154_RS10420 (WP_014847149.1, 347 aa)
  L-threonylcarbamoyladenylate + adenosine(37) in tRNA = N(6)-L-threonylcarbamoyladenosine(37) in tRNA + AMP + H(+)
- TsaE, tRNA A37 threonylcarbamoyladenosine biosynthesis protein TsaE (COG0802): HMPREF9154_RS17325 (WP_014847151.1, 305 aa)
- Trm11, tRNA G10 N-methylase Trm11 (COG1041; EC 2.1.1.214): HMPREF9154_RS13405 (WP_014847717.1, 331 aa)
  guanosine(10) in tRNA + S-adenosyl-L-methionine = N(2)-methylguanosine(10) in tRNA + S-adenosyl-L-homocysteine + H(+)
- TrmB, tRNA G46 N7-methylase TrmB (COG0220; EC 2.1.1.33): HMPREF9154_RS10555 (WP_014847173.1, 237 aa)
  guanosine(46) in tRNA + S-adenosyl-L-methionine = N(7)-methylguanosine(46) in tRNA + S-adenosyl-L-homocysteine
- TrmD, tRNA G37 N-methylase TrmD (COG0336; EC 2.1.1.228): HMPREF9154_RS06335 (WP_014846369.1, 233 aa)
  guanosine(37) in tRNA + S-adenosyl-L-methionine = N(1)-methylguanosine(37) in tRNA + S-adenosyl-L-homocysteine + H(+)
- MnmA, tRNA U34 2-thiouridine synthase MnmA/TrmU, contains the PP-loop ATPase domain (COG0482; EC 2.8.1.13): HMPREF9154_RS08200 (WP_014846721.1, 357 aa)
  S-sulfanyl-L-cysteinyl-[protein] + uridine(34) in tRNA + AH2 + ATP = 2-thiouridine(34) in tRNA + L-cysteinyl-[protein] + A + AMP + diphosphate + H(+)
- PcnB, tRNA nucleotidyltransferase/poly(A) polymerase (COG0617; EC 2.7.7.72): HMPREF9154_RS00525 (WP_014845256.1, 481 aa)
  a tRNA precursor + 2 CTP + ATP = a tRNA with a 3' CCA end + 3 diphosphate
- Gcd14, tRNA A58 N-methylase Trm61 (COG2519; EC 2.1.1.220): HMPREF9154_RS17245 (WP_014846628.1, 299 aa)
  adenosine(58) in tRNA + S-adenosyl-L-methionine = N(1)-methyladenosine(58) in tRNA + S-adenosyl-L-homocysteine + H(+)
- SpoU, tRNA G18 (ribose-2'-O)-methylase SpoU (COG0566; EC 2.1.1.34): HMPREF9154_RS03340 (WP_014845800.1, 316 aa), HMPREF9154_RS04375 (WP_234028347.1, 213 aa), HMPREF9154_RS05285 (WP_041696299.1, 263 aa), HMPREF9154_RS09830 (WP_014847031.1, 266 aa)
  guanosine(18) in tRNA + S-adenosyl-L-methionine = 2'-O-methylguanosine(18) in tRNA + S-adenosyl-L-homocysteine + H(+)
- TadA, tRNA(Arg) A34 adenosine deaminase TadA (COG0590; EC 3.5.4.33): HMPREF9154_RS14130 (WP_041697963.1, 143 aa)
  adenosine(34) in tRNA + H2O + H(+) = inosine(34) in tRNA + NH4(+)
- RluF, tRNA(Tyr)-35 pseudouridylate synthase RluF (COG1187): HMPREF9154_RS09655 (WP_014846999.1, 244 aa)
- Tgt, Queuine/archaeosine tRNA-ribosyltransferase (COG0343; EC 2.4.2.29): HMPREF9154_RS08315 (WP_014846746.1, 407 aa)
  7-aminomethyl-7-carbaguanine + guanosine(34) in tRNA = 7-aminomethyl-7-carbaguanosine(34) in tRNA + guanine
- TilS, tRNA(Ile)-lysidine synthase TilS/MesJ or tRNA-C32 2-thiocytidine synthase TtcA (COG0037; EC 6.3.4.19;EC 2.8.1.-): HMPREF9154_RS13365 (WP_014847709.1, 310 aa), HMPREF9154_RS14780 (WP_014847979.1, 373 aa)
  cytidine(34) in tRNA(Ile2) + L-lysine + ATP = lysidine(34) in tRNA(Ile2) + AMP + diphosphate + H(+)
- Trm4, tRNA-C34 or C48 C5-methylase Trm4/Trm9 (COG0144; EC:2.1.1.229;EC 2.1.1.-): HMPREF9154_RS07770 (WP_014846636.1, 444 aa)
  5-(carboxymethyl)uridine(34) in tRNA + S-adenosyl-L-methionine = 5-(2-methoxy-2-oxoethyl)uridine(34) in tRNA + S-adenosyl-L-homocysteine
- TrmA, tRNA/tmRNA/rRNA uracil-C5-methylase, TrmA/RlmC/RlmD family (COG2265; EC 2.1.1.35;EC 2.1.1.189;EC 2.1.1.190): HMPREF9154_RS07425 (WP_014846572.1, 376 aa), HMPREF9154_RS16695 (WP_014847143.1, 378 aa)
  uridine(54) in tRNA + S-adenosyl-L-methionine = 5-methyluridine(54) in tRNA + S-adenosyl-L-homocysteine + H(+); uridine(747) in 23S rRNA + S-adenosyl-L-methionine = 5-methyluridine(747) in 23S rRNA + S-adenosyl-L-homocysteine + H(+); uridine(1939) in 23S rRNA + S-adenosyl-L-methionine = 5-methyluridine(1939) in 23S rRNA + S-adenosyl-L-homocysteine + H(+)
- Dcm, tRNA-C38 C5-methylase DNMT2/TRDMT1 (COG0270; EC 2.1.1.204): HMPREF9154_RS12870 (WP_041696714.1, 385 aa)
  cytidine(38) in tRNA + S-adenosyl-L-methionine = 5-methylcytidine(38) in tRNA + S-adenosyl-L-homocysteine + H(+)
- CmoB, tRNA-U34 carboxymethyltransferase CmoB (COG0500; EC 2.5.1.-): HMPREF9154_RS01810 (WP_014845502.1, 254 aa)
- CmoM, tRNA-U34 5-carboxymethoxyuridine methylase CmoM (COG2227; EC:2.1.1.-): HMPREF9154_RS03445 (WP_014845818.1, 202 aa), HMPREF9154_RS08420 (WP_014846767.1, 288 aa), HMPREF9154_RS11465 (WP_014847348.1, 207 aa), HMPREF9154_RS11470 (WP_014847349.1, 206 aa), HMPREF9154_RS14695 (WP_014847963.1, 200 aa)
- TapT, tRNA-U47 aminocarboxypropyltransferase TapT (COG1187; EC:2.5.1.25): HMPREF9154_RS09655 (WP_014846999.1, 244 aa)
  a uridine in tRNA + S-adenosyl-L-methionine = a 3-[(3S)-3-amino-3-carboxypropyl]uridine in tRNA + S-methyl-5'-thioadenosine + H(+)
- TrmR, tRNA 5-hydroxyU34 O-methylase TrmR/YrrM (COG4122; EC 2.1.1.-): HMPREF9154_RS05670 (WP_014846241.1, 218 aa)
- TruA, tRNA-U38,U39,U40 pseudouridine synthase TruA (COG0101; EC 5.4.99.12): HMPREF9154_RS10560 (WP_014847174.1, 270 aa)
  uridine(38/39/40) in tRNA = pseudouridine(38/39/40) in tRNA
- TruB, tRNA-U55 pseudouridine synthase TruB (COG0130; EC 5.4.99.25): HMPREF9154_RS06090 (WP_014846321.1, 287 aa)
  uridine(55) in tRNA = pseudouridine(55) in tRNA
Not found in this genome: MiaE (COG4445), TcdA (COG1179), Bud32 (COG3642), Pcc1 (COG2892), MnmC (COG4121), MnmE (COG0486), MnmG (COG0445), QueA (COG0809), QueC (COG0603), QueD (COG0720), QueE (COG0602), QueFC (COG0780), QueG (COG1600), CCA1 (COG1746), Cgi121 (COG1617), Pus10 (COG1258), SEN2 (COG1676), SelU (COG2603), Tan1 (COG1818), Thg1 (COG4021), TiaS (COG1571), TmcA (COG1444), TmcAL (COG1323), Trl1 (COG5324), Trm5 (COG2520), Trm7 (COG0293), TrmFO (COG1206), TrmJ (COG0565), TrmK (COG2384), TrmL (COG0219), TrmN6 (COG4123), TrmO (COG1720), TrmY (COG1901), Trm1 (COG1867), Trm10 (COG2419), Trm14 (COG0116), TruD (COG0585), Tyw1 (COG0731), Tyw3 (COG1590),  (COG2117)
